A KEGG organism pathway
Organism: Ailuropoda melanoleuca (giant panda) (Eukaryotes > Animals > Mammals > Carnivora) (part 2 of 2)
The steps and any description are KEGG's general ones. This genome's genes are matched to them by orthology.

[Genes]
* IL4 (100482473): interleukin 4 [K05430]
* IL5 (100482219): interleukin-5-like [K05428]
* IL6 (100477151): interleukin 6 (interferon, beta 2) [K05405]
* 117803984: interleukin 6 [K05405]
* IL7 (100481194): interleukin-7-like [K05431]
* IL12A (100470471): interleukin-12 subunit alpha-like [K05406]
* IL12B (100477772): interleukin-12 subunit beta-like [K05425]
* IL13 (100474520): uncharacterized LOC100474520 [K05435]
* IL15 (100484790): interleukin 15 [K05433]
* IL23A (100471919): interleukin-23 subunit alpha-like [K05426]
* EPO (100483785): erythropoietin-like [K05437]
* 100476812: interferon alpha-14-like [K05414]
* 100477312: interferon alpha-1/2-like [K05414]
* 100477562: interferon alpha-1/2-like [K05414]
* 100478321: interferon alpha-1/2-like [K05414]
* 100478068: interferon alpha [K05414]
* IFNG (100462659): interferon, gamma [K04687]
* IL2RA (100466247): uncharacterized LOC100466247 [K05068]
* IL2RB (100478292): interleukin-2 receptor subunit beta-like [K05069]
* IL2RG (100468126): cytokine receptor common subunit gamma-like [K05070]
* IL3RA (105238362): interleukin-3 receptor subunit alpha [K04737]
* IL4R (100476095): interleukin-4 receptor subunit alpha-like [K05071]
* CSF2RB (100477536): colony stimulating factor 2 receptor, beta, low-affinity (granulocyte-macrophage) [K04738]
* IL5RA (100478972): interleukin-5 receptor subunit alpha-like [K05067]
* IL6R (100471277): interleukin-6 receptor subunit alpha-like [K05055]
* IL6ST (100483131): interleukin 6 signal transducer (gp130, oncostatin M receptor) [K05060]
* IL7R (100477617): interleukin-7 receptor subunit alpha-like [K05072]
* IL12RB1 (100474774): interleukin 12 receptor, beta 1 [K05063]
* IL12RB2 (100478166): interleukin-12 receptor subunit beta-2-like [K05064]
* IL13RA1 (100477299): interleukin 13 receptor, alpha 1 [K05076]
* IL15RA (105238122): interleukin-15 receptor subunit alpha isoform X1 [K05074]
* IL23R (100478419): interleukin-23 receptor-like [K05065]
* EPOR (100484014): erythropoietin receptor-like [K05079]
* IFNAR1 (100481921): interferon alpha/beta receptor 1-like [K05130]
* IFNAR2 (100482679): interferon alpha/beta receptor 2-like [K05131]
* IFNGR1 (100473768): interferon gamma receptor 1-like [K05132]
* IFNGR2 (100481672): interferon gamma receptor 2-like [K05133]
* EML4 (100475514): echinoderm microtubule-associated protein-like 4 isoform X1 [K15420]
* ALK (100473389): ALK tyrosine kinase receptor isoform X1 [K05119; EC 2.7.10.1]
* RASGRP1 (100483012): RAS guanyl releasing protein 1 (calcium and DAG-regulated) [K04350]
* RASGRP2 (105236463): RAS guanyl-releasing protein 2 isoform X1 [K12361]
* RASGRP3 (100484622): RAS guanyl releasing protein 3 (calcium and DAG-regulated) [K12362]
* RASGRP4 (100471293): RAS guanyl-releasing protein 4-like [K12363]
* JAK1 (100473460): Janus kinase 1 [K11217; EC 2.7.10.2]
* JAK2 (100481360): tyrosine-protein kinase JAK2-like [K04447; EC 2.7.10.2]
* JAK3 (100474005): tyrosine-protein kinase JAK3-like [K11218; EC 2.7.10.2]
* STAT3 (100469938): signal transducer and activator of transcription 3 (acute-phase response factor) [K04692]
* STAT1 (100474026): signal transducer and activator of transcription 1-like [K11220]
* STAT2 (100472167): signal transducer and activator of transcription 2-like [K11221]
* STAT4 (100471596): signal transducer and activator of transcription 4 [K11222]
* STAT6 (100476198): signal transducer and activator of transcription 6, interleukin-4 induced [K11225]
* VEGFA (100482983): vascular endothelial growth factor A-like [K05448]
* VEGFB (100465735): vascular endothelial growth factor B-like [K16858]
* PGF (100480980): placenta growth factor-like [K16859]
* VEGFD (100482213): c-fos induced growth factor (vascular endothelial growth factor D) [K05449]
* VEGFC (100483046): vascular endothelial growth factor C-like [K05449]
* TGFA (100467724): uncharacterized LOC100467724 [K08774]
* 100467733: epidermal growth factor [K04357]
* ERBB2 (100480029): receptor tyrosine-protein kinase erbB-2-like [K05083; EC 2.7.10.1]
* PDGFA (100473486): platelet-derived growth factor subunit A-like [K04359]
* PDGFB (100475543): platelet-derived growth factor subunit B-like [K04359, K17386]
* PDGFRA (100464991): platelet-derived growth factor receptor, alpha polypeptide [K04363; EC 2.7.10.1]
* PDGFRB (100472005): beta-type platelet-derived growth factor receptor-like [K05089; EC 2.7.10.1]
* IGF1 (100473254): insulin-like growth factor 1 (somatomedin C) [K05459]
* IGF2 (100483184): insulin-like growth factor II isoform X1 [K13769]
* IGF1R (100471374): insulin-like growth factor 1 receptor [K05087; EC 2.7.10.1]
* KITLG (100469856): kit ligand-like [K05461]
* KIT (100465243): mast/stem cell growth factor receptor-like [K05091; EC 2.7.10.1]
* FLT3 (100483963): fms-related tyrosine kinase 3 [K05092; EC 2.7.10.1]
* HGF (100463560): hepatocyte growth factor-like [K05460]
* MET (100480742): hepatocyte growth factor receptor-like [K05099; EC 2.7.10.1]
* FGF1 (100463878): heparin-binding growth factor 1-like [K04358, K18496]
* FGF2 (100479986): putative heparin-binding growth factor 1-like [K04358, K18497]
* FGF8 (100482817): fibroblast growth factor 8-like [K04358]
* FGF17 (100474108): fibroblast growth factor 17-like [K04358]
* FGF5 (100468641): fibroblast growth factor 5-like [K04358]
* FGF20 (100467527): fibroblast growth factor 20-like [K04358]
* FGF7 (100479573): keratinocyte growth factor-like [K04358]
* FGF18 (100464088): fibroblast growth factor 18-like [K04358]
* 100470803: fibroblast growth factor 3-like [K04358]
* FGF6 (100471023): fibroblast growth factor 6-like [K04358]
* FGF9 (100473739): glia-activating factor-like [K04358]
* FGF16 (100466947): fibroblast growth factor 16-like [K04358]
* FGF10 (100475745): fibroblast growth factor 10-like [K04358]
* FGF22 (100481939): fibroblast growth factor 22-like [K04358]
* FGF19 (100470300): fibroblast growth factor 19-like [K04358, K22603]
* FGF21 (100478145): fibroblast growth factor 21-like [K04358, K22429]
* FGF23 (100472512): fibroblast growth factor 23-like [K04358, K22428]
* FGFR1 (100472630): fibroblast growth factor receptor 1 [K04362; EC 2.7.10.1]
* FGFR2 (100468267): fibroblast growth factor receptor 2 [K05093; EC 2.7.10.1]
* FGFR3 (100481826): fibroblast growth factor receptor 3-like [K05094; EC 2.7.10.1]
* FGFR4 (100477678): fibroblast growth factor receptor 4 [K05095; EC 2.7.10.1]
* GRB2 (100468916): growth factor receptor-bound protein 2-like [K04364]
* SOS2 (100474396): son of sevenless homolog 2 (Drosophila) [K03099]
* SOS1 (100482526): son of sevenless homolog 1 (Drosophila) [K03099]
* HRAS (100473836): GTPase HRas-like [K02833]
* KRAS (100483919): GTPase KRas-like [K07827]
* NRAS (100464196): GTPase NRas-like [K07828]
* ARAF (100475955): serine/threonine-protein kinase A-Raf-like [K08845; EC 2.7.11.1]
* BRAF (100469346): v-raf murine sarcoma viral oncogene homolog B1 [K04365; EC 2.7.11.1]
* RAF1 (100482255): v-raf-1 murine leukemia viral oncogene homolog 1 [K04366; EC 2.7.11.1]
* MAP2K1 (100478039): mitogen-activated protein kinase kinase 1 [K04368; EC 2.7.12.2]
* MAP2K2 (100465700): dual specificity mitogen-activated protein kinase kinase 2-like [K04369; EC 2.7.12.2]
* MAPK1 (100470035): mitogen-activated protein kinase 1-like [K04371; EC 2.7.11.24]
* MAPK3 (100472388): mitogen-activated protein kinase 3-like [K04371; EC 2.7.11.24]
* JUN (100483834): transcription factor AP-1-like [K04448]
* FOS (100474867): proto-oncogene c-Fos-like [K04379]
* ETS1 (100469300): protein C-ets-1 isoform X3 [K02678]
* MMP1 (100478167): LOW QUALITY PROTEIN: interstitial collagenase [K01388; EC 3.4.24.7]
* 100481181: LOW QUALITY PROTEIN: interstitial collagenase [K01388; EC 3.4.24.7]
* MMP2 (100476183): matrix metallopeptidase 2 (gelatinase A, 72kDa gelatinase, 72kDa type IV collagenase) [K01398; EC 3.4.24.24]
* MMP9 (100475429): matrix metalloproteinase-9-like [K01403; EC 3.4.24.35]
* CXCL8 (100472054): interleukin-8-like [K10030]
* CDK4 (100481236): cell division protein kinase 4-like [K02089; EC 2.7.11.22]
* RPS6KA5 (100482684): ribosomal protein S6 kinase alpha-5-like [K04445; EC 2.7.11.1]
* RET (100467317): ret proto-oncogene [K05126; EC 2.7.10.1]
* CCDC6 (100476794): LOW QUALITY PROTEIN: coiled-coil domain-containing protein 6 [K09288]
* NCOA4 (100474916): nuclear receptor coactivator 4 isoform X1 [K09289]
* TPM3 (100482767): tropomyosin alpha-3 chain isoform X7 [K09290]
* 117799607: tropomyosin alpha-3 chain-like [K09290]
* TPR (100480868): translocated promoter region, nuclear basket protein [K09291]
* TFG (100466561): protein TFG isoform X1 [K09292]
* RASSF1 (100480849): ras association domain-containing protein 1-like [K09850]
* RASSF5 (100465364): ras association domain-containing protein 5 [K08015]
* STK4 (100466725): serine/threonine-protein kinase 4-like [K04411]
* DAPK1 (100476424): LOW QUALITY PROTEIN: death-associated protein kinase 1 [K08803; EC 2.7.11.1]
* DAPK2 (100471255): death-associated protein kinase 2 isoform X1 [K08803; EC 2.7.11.1]
* DAPK3 (100471455): death-associated protein kinase 3 [K08803; EC 2.7.11.1]
* PLCG1 (100480586): 1-phosphatidylinositol-4 [K01116; EC 3.1.4.11]
* PLCG2 (100481994): phospholipase C, gamma 2 (phosphatidylinositol-specific) [K05859; EC 3.1.4.11]
* ELK1 (100481494): ETS domain-containing protein Elk-1-like [K04375]
* CALML6 (100478600): calmodulin-like protein 6-like [K02183]
* CALM2 (100470909): calmodulin-like [K02183]
* 100484519: calmodulin-like [K02183]
* 100484770: calmodulin-like protein 3-like [K02183]
* CALM1 (100481177): calmodulin-like [K02183]
* CALM3 (100472122): calmodulin-like [K02183]
* CALML4 (100478732): LOW QUALITY PROTEIN: calmodulin-like protein 4 [K02183]
* 117799706: calmodulin-alpha-like [K02183]
* CAMK2A (100475467): calcium/calmodulin-dependent protein kinase type II subunit alpha-like [K04515; EC 2.7.11.17]
* CAMK2D (100466256): calcium/calmodulin-dependent protein kinase type II subunit delta-like [K04515; EC 2.7.11.17]
* CAMK2G (100474459): calcium/calmodulin-dependent protein kinase type II subunit gamma-like [K04515; EC 2.7.11.17]
* CAMK2B (100478243): calcium/calmodulin-dependent protein kinase type II subunit beta [K04515; EC 2.7.11.17]
* 100472281: LOW QUALITY PROTEIN: ral guanine nucleotide dissociation stimulator [K08732]
* RALA (100484672): ras-related protein Ral-A [K07834]
* RALB (100481993): ras-related protein Ral-B [K07835]
* RALBP1 (100478485): ralA-binding protein 1 [K08773]
* CDC42 (100465076): cell division control protein 42 homolog [K04393]
* RAC1 (100465648): ras-related C3 botulinum toxin substrate 1 [K04392]
* RAC2 (100469737): ras-related C3 botulinum toxin substrate 2-like [K07860]
* RAC3 (100468971): ras-related C3 botulinum toxin substrate 3-like [K07861]
* PLD2 (100477588): phospholipase D2 [K01115; EC 3.1.4.4]
* PLD1 (100484111): protein kinase C substrate 80K-H [K01115; EC 3.1.4.4]
* MAPK10 (100477951): mitogen-activated protein kinase 10 [K04440; EC 2.7.11.24]
* MAPK8 (100482196): mitogen-activated protein kinase 8 [K04440; EC 2.7.11.24]
* MAPK9 (100477600): mitogen-activated protein kinase 9 [K04440; EC 2.7.11.24]
* PAX8 (100480115): paired box protein Pax-8 [K09293]
* PPARG (100482938): peroxisome proliferator-activated receptor gamma isoform X1 [K08530]
* RXRA (100479839): retinoic acid receptor RXR-alpha-like [K08524]
* RXRB (100475696): retinoic acid receptor RXR-beta isoform X2 [K08525]
* RXRG (100475450): retinoic acid receptor RXR-gamma isoform X1 [K08526]
* RARB (100468872): retinoic acid receptor beta isoform X2 [K08528]
* ESR1 (100484518): estrogen receptor isoform X1 [K08550]
* ESR2 (100471498): estrogen receptor beta [K08551]
* NCOA1 (100471908): nuclear receptor coactivator 1 isoform X1 [K09101; EC 2.3.1.48]
* NCOA3 (100482382): nuclear receptor coactivator 3 isoform X1 [K11256; EC 2.3.1.48]
* SP1 (100474983): Sp1 transcription factor [K04684]
* PPARD (100466714): peroxisome proliferator-activated receptor delta-like [K04504]
* JUP (100466345): junction plakoglobin [K10056]
* ZBTB16 (100476757): zinc finger and BTB domain-containing protein 16 [K10055]
* RARA (100463678): retinoic acid receptor alpha isoform X3 [K08527]
* CCNA2 (100482271): cyclin A2 [K06627]
* CCNA1 (100475180): cyclin-A1-like [K06627]
* PML (100475070): probable transcription factor PML-like [K10054; EC 2.3.2.-]
* RUNX1 (100484679): runt-related transcription factor 1 isoform X1 [K08367]
* RUNX1T1 (100478720): protein CBFA2T1 isoform X4 [K10053]
* SPI1 (100476314): transcription factor PU.1 isoform X3 [K09438]
* CEBPA (100469640): CCAAT/enhancer-binding protein alpha [K09055]
* CSF2RA (100469756): granulocyte-macrophage colony-stimulating factor receptor subunit alpha-like [K05066]
* 105238364: granulocyte-macrophage colony-stimulating factor receptor subunit alpha-like [K05066]
* CSF3R (100464681): colony stimulating factor 3 receptor (granulocyte) [K05061]
* CSF1R (100472252): macrophage colony-stimulating factor 1 receptor-like [K05090; EC 2.7.10.1]
* 100472171: uncharacterized LOC100472171 [K06621]
* E2F1 (117795744): transcription factor E2F1 [K17454]
* E2F2 (100475779): transcription factor E2F2-like [K09389]
* E2F3 (100484544): transcription factor E2F3-like [K06620]
* MAX (100468226): protein max-like [K04453]
* ZBTB17 (100482510): zinc finger and BTB domain-containing protein 17-like [K10500]
* 100473431: cyclin-dependent kinase 4 inhibitor B-like [K04685]
* CDK6 (100476389): cyclin-dependent kinase 6 [K02091; EC 2.7.11.22]
* CCND2 (100471517): g1/S-specific cyclin-D2-like [K10151]
* CCND3 (100479467): g1/S-specific cyclin-D3-like [K10152]
* CKS1B (100480607): cyclin-dependent kinases regulatory subunit 1 isoform X3 [K02219]
* CKS2 (117795037): cyclin-dependent kinases regulatory subunit 2 [K02219]
* 117796039: cyclin-dependent kinases regulatory subunit 2 [K02219]
* SKP1 (100463880): s-phase kinase-associated protein 1-like [K03094]
* CUL1 (100466596): cullin-1-like [K03347]
* SKP2 (100480437): S-phase kinase-associated protein 2, E3 ubiquitin protein ligase [K03875]
* CDK2 (100468314): cell division protein kinase 2-like [K02206; EC 2.7.11.22]
* CCNE1 (100471009): cyclin E1 [K06626]
* CCNE2 (100483627): g1/S-specific cyclin-E2-like [K06626]
* RB1 (100477714): retinoblastoma 1 [K06618]
* GADD45A (100477654): growth arrest and DNA damage-inducible protein GADD45 alpha-like [K04402]
* GADD45B (100482871): growth arrest and DNA damage-inducible protein GADD45 beta-like [K04402]
* GADD45G (100470600): growth arrest and DNA damage-inducible protein GADD45 gamma-like [K04402]
* BAX (100471095): apoptosis regulator BAX-like [K02159]
* BAK1 (100472241): bcl-2 homologous antagonist/killer-like [K14021]
* DDB2 (100479738): DNA damage-binding protein 2-like [K10140]
* POLK (100464732): polymerase (DNA directed) kappa [K03511; EC 2.7.7.7]
* TERT (105237456): telomerase reverse transcriptase [K11126; EC 2.7.7.49]
* MITF (100471143): microphthalmia-associated transcription factor isoform X3 [K09455]
* TGFB1 (100470703): transforming growth factor beta-1 proprotein isoform X1 [K13375]
* TGFB2 (100463584): transforming growth factor beta-2-like [K13376]
* TGFB3 (100475861): transforming growth factor beta-3-like [K13377]
* TGFBR1 (100475698): TGF-beta receptor type-1-like [K04674; EC 2.7.11.30]
* TGFBR2 (100482939): transforming growth factor, beta receptor II (70/80kDa) [K04388; EC 2.7.11.30]
* SMAD2 (100467069): SMAD family member 2 [K04500]
* SMAD3 (100479304): mothers against decapentaplegic homolog 3-like [K04500, K23605]
* SMAD4 (100465063): mothers against decapentaplegic homolog 4-like [K04501]
* MECOM (100482997): MDS1 and EVI1 complex locus protein EVI1-like [K04462; EC 2.1.1.367]
* CTBP1 (100484032): C-terminal binding protein 1 [K04496; EC 1.1.1.428]
* CTBP2 (100470969): uncharacterized LOC100470969 [K04496; EC 1.1.1.428]
* HDAC1 (100477725): histone deacetylase 1-like [K06067; EC 3.5.1.98]
* HDAC2 (100478424): histone deacetylase 2-like [K06067; EC 3.5.1.98]
* MLH1 (100476536): mutL homolog 1, colon cancer, nonpolyposis type 2 (E. coli) [K08734]
* MSH2 (100471735): mutS homolog 2, colon cancer, nonpolyposis type 1 (E. coli) [K08735]
* MSH3 (100475866): mutS homolog 3 (E. coli) [K08736]
* MSH6 (100471984): mutS homolog 6 (E. coli) [K08737]
* BRCA2 (100472854): breast cancer type 2 susceptibility protein homolog [K08775]
* RAD51 (100483725): DNA repair protein RAD51 homolog 1-like [K04482]
* FASLG (100468235): tumor necrosis factor ligand superfamily member 6-like [K04389]
* FAS (100473767): tumor necrosis factor receptor superfamily member 6-like [K04390]
* FADD (100468003): protein FADD-like [K02373]
* CASP8 (100472842): caspase 8, apoptosis-related cysteine peptidase [K04398; EC 3.4.22.61]
* BID (100465439): BH3-interacting domain death agonist-like [K04726]
* PMAIP1 (100474991): phorbol-12-myristate-13-acetate-induced protein 1-like [K10131]
* 100474559: bcl-2-binding component 3-like [K10132]
* BCL2L11 (100477763): bcl-2-like protein 11-like [K16341]
* CYCS (100472074): cytochrome c-like [K08738]
* 105241648: cytochrome c [K08738]
* APAF1 (100464163): apoptotic peptidase activating factor 1 [K02084]
* CASP7 (100471992): caspase-7-like [K04397; EC 3.4.22.60]
* KEAP1 (100467923): kelch-like ECH-associated protein 1-like [K10456]
* NFE2L2 (100468118): nuclear factor (erythroid-derived 2)-like 2 [K05638]
* HMOX1 (100479189): heme oxygenase 1-like [K00510; EC 1.14.14.18]
* NQO1 (100475899): NAD(P)H dehydrogenase [quinone] 1-like [K00355; EC 1.6.5.2]
* 100466745: glutathione S-transferase alpha-4-like [K00799; EC 2.5.1.18]
* MGST2 (100470076): microsomal glutathione S-transferase 2-like [K00799; EC 2.5.1.18]
* 100471068: glutathione S-transferase A2-like [K00799; EC 2.5.1.18]
* MGST3 (100475941): microsomal glutathione S-transferase 3-like [K00799; EC 2.5.1.18]
* GSTT2B (100476155): glutathione S-transferase theta-2-like [K00799; EC 2.5.1.18]
* 100476661: glutathione S-transferase theta-1-like [K00799; EC 2.5.1.18]
* GSTO1 (100480556): glutathione S-transferase omega-1-like [K00799; EC 2.5.1.18]
* 100482926: glutathione S-transferase Mu 1-like [K00799; EC 2.5.1.18]
* 100483181: glutathione S-transferase Mu 1-like [K00799; EC 2.5.1.18]
* 100483428: glutathione S-transferase Mu 1-like [K00799; EC 2.5.1.18]
* GSTM3 (100483677): glutathione S-transferase Mu 5-like [K00799; EC 2.5.1.18]
* GSTO2 (100464391): glutathione S-transferase omega-2-like [K00799; EC 2.5.1.18]
* MGST1 (100465584): microsomal glutathione S-transferase 1-like [K00799; EC 2.5.1.18]
* 100480698: glutathione S-transferase theta-1-like [K00799; EC 2.5.1.18]
* 100480947: glutathione S-transferase theta-1-like [K00799; EC 2.5.1.18]
* 100476410: glutathione S-transferase theta-4 [K00799; EC 2.5.1.18]
* 117801028: glutathione S-transferase Mu 1 isoform X1 [K00799; EC 2.5.1.18]
* GSTP1 (100466250): glutathione S-transferase P-like [K00799, K23790; EC 2.5.1.18, 2.5.1.18]
* 100466491: glutathione S-transferase P-like [K00799, K23790; EC 2.5.1.18, 2.5.1.18]
* TXNRD1 (100479058): thioredoxin reductase 1 [K22182; EC 1.8.1.9]
* TXNRD3 (100466258): thioredoxin reductase 3 [K22182; EC 1.8.1.9]
* TXNRD2 (100469425): thioredoxin reductase 2 [K22182; EC 1.8.1.9]
* VHL (100473201): von Hippel-Lindau disease tumor suppressor-like [K03871]
* ELOC (100468964): elongin-C [K03872]
* ELOB (100468275): transcription elongation factor B polypeptide 2-like [K03873]
* CUL2 (100475344): cullin 2 [K03870]
* EGLN3 (100470632): egl nine homolog 3-like [K09592; EC 1.14.11.29]
* EGLN2 (100465601): egl nine homolog 2-like [K09592; EC 1.14.11.29]
* EGLN1 (100474374): egl nine homolog 1-like [K09592; EC 1.14.11.29]
* FH (100476133): fumarate hydratase [K01679; EC 4.2.1.2]
* HIF1A (100474777): hypoxia-inducible factor 1-alpha-like [K08268]
* EPAS1 (100476273): endothelial PAS domain-containing protein 1 [K09095]
* ARNT (100482504): aryl hydrocarbon receptor nuclear translocator-like [K09097]
* ARNT2 (100468247): aryl hydrocarbon receptor nuclear translocator 2 isoform X3 [K15589]
* CREBBP (100480008): CREB-binding protein-like [K04498; EC 2.3.1.48]
* EP300 (100468694): E1A binding protein p300 [K04498; EC 2.3.1.48]
* SLC2A1 (100476930): solute carrier family 2 (facilitated glucose transporter), member 1 [K07299]
* JAG1 (100474031): jagged 1 [K06052]
* JAG2 (100465289): protein jagged-2-like [K06052, K21635]
* DLL4 (100472990): delta-like 4 (Drosophila) [K06051]
* DLL3 (100468026): delta-like protein 3-like [K06051]
* DLL1 (100484708): delta-like 1 (Drosophila) [K06051]
* NOTCH1 (100468934): neurogenic locus notch homolog protein 1-like [K02599]
* NOTCH2 (100464781): notch 2 [K02599, K20994]
* NOTCH3 (100463860): neurogenic locus notch homolog protein 3-like [K02599, K20995]
* NOTCH4 (100477609): notch 4 [K02599, K20996]
* HES1 (100481439): transcription factor HES-1-like [K06054]
* HEY2 (100468810): hairy/enhancer-of-split related with YRPW motif protein 2 isoform X1 [K09091]
* HEYL (100466047): hairy/enhancer-of-split related with YRPW motif-like protein isoform X1 [K09091]
* HEY1 (100474494): hairy/enhancer-of-split related with YRPW motif protein 1 [K09091]
* FLT4 (100478767): vascular endothelial growth factor receptor 3-like [K05097; EC 2.7.10.1]
* SHH (100481788): sonic hedgehog protein-like [K11988]
* PTCH1 (100475966): patched 1 [K06225]
* SMO (100482729): smoothened homolog [K06226]
* KIF7 (100476891): kinesin-like protein KIF7 [K18806]
* SUFU (100483818): suppressor of fused homolog [K06229]
* GLI1 (100478391): GLI family zinc finger 1 [K16797]
* GLI2 (100484506): zinc finger protein GLI2-like [K16798]
* GLI3 (100463969): GLI family zinc finger 3 [K06230]
* BMP2 (100465860): bone morphogenetic protein 2 [K04662, K21283]
* BMP4 (100477715): bone morphogenetic protein 4-like [K04662]
* HHIP (100476875): hedgehog interacting protein [K06231]
* PTCH2 (100478607): patched 2 [K11101]
* AR (100464952): androgen receptor-like [K08557]
* HSP90AB1 (100471414): heat shock cognate protein HSP 90-beta-like [K04079]
* HSP90AA1 (100467363): heat shock protein HSP 90-alpha-like [K04079]
* 117803466: LOW QUALITY PROTEIN: heat shock protein HSP 90-beta-like [K04079]
* HSP90B1 (100474020): endoplasmin-like [K09487]

[Compounds on the reference map, across all species]
Hydrogen peroxide; DNA; Calcium cation; Fumarate; (S)-Malate; Diacylglycerol; Cholesterol; Androstenedione; Progesterone; Phosphatidate; Nitric oxide; Testosterone; 3',5'-Cyclic AMP; Prostaglandin E2; 1-Acyl-sn-glycerol 3-phosphate; Superoxide; Cortisol; Cortisone; Retinoate; Estradiol-17beta; Dehydroepiandrosterone; D-myo-Inositol 1,4,5-trisphosphate; Acrolein; Dihydrotestosterone; Phosphatidylinositol-3,4,5-trisphosphate; Flutamide; 9-cis-Retinoic acid; 2-Amino-1-methyl-6-phenylimidazo[4,5-b]pyridine; Hydroxyl radical; Hydroperoxyl radical; 4-Hydroxynonenal

This pathway is Pathways in cancer - Ailuropoda melanoleuca (giant panda).
KEGG pathway aml05200

[Related pathways]
* PPAR signaling pathway; MAPK signaling pathway; Calcium signaling pathway; cAMP signaling pathway; Cytokine-cytokine receptor interaction; HIF-1 signaling pathway; Cell cycle; p53 signaling pathway; mTOR signaling pathway; PI3K-Akt signaling pathway; Apoptosis; Wnt signaling pathway; Notch signaling pathway; Hedgehog signaling pathway; TGF-beta signaling pathway; VEGF signaling pathway; Focal adhesion; ECM-receptor interaction; Adherens junction; JAK-STAT signaling pathway; Estrogen signaling pathway
